Organism: Zostera marina
Source: ZmarinaCyc enzyme list, placed on PMN pathways by enzyme name (computationally predicted pathway/genome database)

Reactions in order:
1. acetyl-CoA + L-glutamate => N-acetyl-L-glutamate + coenzyme A + H+ (EC 2.3.1.1)
   enzyme: N-acetylglutamate synthase, encoded by Zosma01g32150, Zosma04g03230, Zosma03g02450
2. N-acetyl-L-glutamate + ATP => N-acetylglutamyl-phosphate + ADP (EC 2.7.2.8)
   enzyme: acetylglutamate kinase, encoded by Zosma02g05870, Zosma06g08700
3. H+ + N-acetylglutamyl-phosphate + NADPH => N-acetyl-L-glutamate 5-semialdehyde + NADP+ + phosphate (EC 1.2.1.38)
   enzyme: N-acetylglutamylphosphate reductase, encoded by Zosma07g02990, Zosma01g28860
4. L-glutamate + N-acetyl-L-glutamate 5-semialdehyde <=> N-acetyl-L-ornithine + 2-oxoglutarate (EC 2.6.1.11)
   enzyme: N-acetylornithine aminotransferase, encoded by Zosma01g08220, Zosma03g00530, Zosma07g02390
5. N-acetyl-L-ornithine + H2O => L-ornithine + acetate (EC 3.5.1.16)
   enzyme: acetylornithine deacetylase, encoded by Zosma01g00050

Genes (11): Zosma01g32150, Zosma04g03230, Zosma03g02450, Zosma02g05870, Zosma06g08700, Zosma07g02990, Zosma01g28860, Zosma01g08220, Zosma03g00530, Zosma07g02390, Zosma01g00050

This is the pathway L-ornithine biosynthesis I

Identifier: GLUTORN-PWY
Pathway class: L-Ornithine Biosynthesis
Part of: L-arginine biosynthesis I (via L-ornithine)
Evidence in the reference record: experimental

Summary (from the reference record of this pathway):
The non-protein amino acid ornithine is an important precursor involved in the biosynthesis of several compounds including arginine and proline, and polyamines. In plants ornithine is believed to be synthesized from glutamate via acetylated intermediates [PMID 16122935]. Two alternative routes have been proposed, the liner pathway (depicted here), and the cyclic pathway (arginine biosynthesis II (acetyl cycle)). In the linear pathway, acetylornithine deacetylase (NAOD) is required for releasing ornithine from acetylornithine in the last step. NAOD activity has not been reported in plants however putative acetylornithine deacetlyase coding genes exist in plants [PMID 16122935].
